Subunit: NOBOX
Organism: Homo sapiens

Predicted complexes listed under this subunit:
- NOBOX, CCNJ [hu.MAP3]